Regulon: Glyma.02G126100 targets
Species: Glycine max
Database: PlantRegMap
Method: promoter scan with the factor's binding motif, no further support

Genes with the motif in their promoter (1019):
Glyma.16G105500, Glyma.09G198900, Glyma.03G130900, Glyma.11G214400, Glyma.01G050700, Glyma.13G130000, Glyma.19G110700, Glyma.11G024300, Glyma.09G020600, Glyma.19G176300, Glyma.10G178300, Glyma.17G028500, Glyma.11G236500, Glyma.14G039300, Glyma.10G234700, Glyma.13G126900, Glyma.02G089800, Glyma.18G193000, Glyma.19G156800, Glyma.05G227500, Glyma.14G139700, Glyma.11G058000, Glyma.15G231600, Glyma.02G034300, Glyma.07G155200,
Glyma.13G351400, Glyma.11G036400, Glyma.13G371800, Glyma.04G092300, Glyma.17G030100, Glyma.03G003000, Glyma.19G073400, Glyma.U043500, Glyma.08G241000, Glyma.18G181000, Glyma.14G157000, Glyma.05G120800, Glyma.12G173600, Glyma.15G110600, Glyma.02G253100, Glyma.13G002100, Glyma.12G054300, Glyma.03G065500, Glyma.07G176600, Glyma.07G111500, Glyma.17G028700, Glyma.11G090400, Glyma.05G089700, Glyma.09G234700, Glyma.02G181000,
Glyma.03G238800, Glyma.17G003000, Glyma.07G082200, Glyma.02G079300, Glyma.06G227200, Glyma.06G212900, Glyma.13G032400, Glyma.03G261300, Glyma.06G057600, Glyma.13G032600, Glyma.18G025100, Glyma.08G214600, Glyma.01G006200, Glyma.05G237800, Glyma.11G104100, Glyma.04G033400, Glyma.03G223400, Glyma.04G136400, Glyma.16G135400, Glyma.18G158500, Glyma.03G129900, Glyma.17G041500, Glyma.06G040000, Glyma.07G080100, Glyma.04G179800,
Glyma.19G076700, Glyma.02G198200, Glyma.02G271900, Glyma.11G100900, Glyma.08G190400, Glyma.07G128800, Glyma.01G166600, Glyma.06G296200, Glyma.11G216400, Glyma.07G102900, Glyma.14G144600, Glyma.18G087900, Glyma.06G312200, Glyma.14G008500, Glyma.02G011000, Glyma.04G216800, Glyma.13G147300, Glyma.13G188400, Glyma.03G240500, Glyma.05G133400, Glyma.05G214900, Glyma.13G132400, Glyma.10G283800, Glyma.20G196100, Glyma.07G262700,
Glyma.12G099000, Glyma.15G161400, Glyma.06G207200, Glyma.03G195900, Glyma.01G073100, Glyma.20G189400, Glyma.11G087100, Glyma.17G165200, Glyma.14G009400, Glyma.08G363000, Glyma.10G199500, Glyma.02G231200, Glyma.16G043700, Glyma.09G220600, Glyma.17G047100, Glyma.20G098400, Glyma.07G261000, Glyma.19G242800, Glyma.10G298300, Glyma.18G280100, Glyma.13G202500, Glyma.11G002800, Glyma.06G085200, Glyma.12G173900, Glyma.03G030000,
Glyma.16G029900, Glyma.18G275900, Glyma.05G064200, Glyma.16G080300, Glyma.09G211300, Glyma.09G184600, Glyma.19G093800, Glyma.18G243400, Glyma.14G189300, Glyma.06G023900, Glyma.03G228000, Glyma.20G162800, Glyma.04G108000, Glyma.17G187800, Glyma.07G005400, Glyma.15G034000, Glyma.09G144900, Glyma.20G233000, Glyma.13G348700, Glyma.07G050400, Glyma.20G119200, Glyma.02G017300, Glyma.08G253500, Glyma.09G102400, Glyma.18G284900,
Glyma.14G053400, Glyma.10G025500, Glyma.02G125800, Glyma.U022900, Glyma.03G035800, Glyma.10G267200, Glyma.17G041600, Glyma.11G209800, Glyma.06G321900, Glyma.16G070000, Glyma.01G172700, Glyma.09G114700, Glyma.01G241000, Glyma.12G097600, Glyma.15G030300, Glyma.08G328700, Glyma.19G153900, Glyma.06G233600, Glyma.16G185900, Glyma.04G114200, Glyma.14G199500, Glyma.02G254000, Glyma.03G257400, Glyma.U045000, Glyma.08G275200,
Glyma.09G225700, Glyma.06G096600, Glyma.15G071300, Glyma.10G153800, Glyma.03G080400, Glyma.02G254100, Glyma.05G034700, Glyma.13G118700, Glyma.14G191400, Glyma.02G291200, Glyma.05G194300, Glyma.18G140300, Glyma.19G187200, Glyma.06G181600, Glyma.14G205600, Glyma.20G042800, Glyma.18G038200, Glyma.08G150000, Glyma.12G196100, Glyma.02G232700, Glyma.14G042500, Glyma.07G078200, Glyma.03G049600, Glyma.11G097400, Glyma.12G174100,
Glyma.04G159200, Glyma.10G280100, Glyma.14G122800, Glyma.10G149200, Glyma.17G257600, Glyma.16G004400, Glyma.06G285700, Glyma.11G124100, Glyma.20G023100, Glyma.19G197300, Glyma.06G295200, Glyma.01G041600, Glyma.16G198200, Glyma.03G192800, Glyma.16G007000, Glyma.11G104200, Glyma.09G003700, Glyma.16G140000, Glyma.14G000900, Glyma.08G250500, Glyma.15G192100, Glyma.17G256800, Glyma.07G154900, Glyma.09G237000, Glyma.13G188000,
Glyma.04G191900, Glyma.08G345500, Glyma.19G080600, Glyma.08G240400, Glyma.04G183500, Glyma.13G030900, Glyma.01G047600, Glyma.14G179000, Glyma.01G049900, Glyma.13G244300, Glyma.10G230700, Glyma.20G211600, Glyma.11G059500, Glyma.05G213700, Glyma.06G010100, Glyma.20G038000, Glyma.20G145100, Glyma.16G133400, Glyma.01G100800, Glyma.13G369400, Glyma.01G023300, Glyma.09G213000, Glyma.20G016600, Glyma.13G189300, Glyma.01G122600,
Glyma.08G025200, Glyma.13G164100, Glyma.20G009300, Glyma.03G056900, Glyma.07G125400, Glyma.10G147700, Glyma.20G174200, Glyma.14G030900, Glyma.03G193900, Glyma.08G184400, Glyma.05G028400, Glyma.10G083600, Glyma.01G109600, Glyma.07G005300, Glyma.09G209300, Glyma.14G182100, Glyma.14G188100, Glyma.17G054900, Glyma.12G148100, Glyma.08G269000, Glyma.11G048900, Glyma.14G144800, Glyma.17G009600, Glyma.14G154800, Glyma.15G132500,
Glyma.07G042300, Glyma.18G077700, Glyma.19G224100, Glyma.14G127300, Glyma.16G123900, Glyma.10G151000, Glyma.08G215500, Glyma.19G263600, Glyma.13G179800, Glyma.04G126100, Glyma.18G221300, Glyma.09G268800, Glyma.17G013600, Glyma.17G217600, Glyma.07G048500, Glyma.09G177500, Glyma.14G173600, Glyma.07G167700, Glyma.06G173800, Glyma.06G124400, Glyma.05G068300, Glyma.08G107700, Glyma.07G254900, Glyma.16G065900, Glyma.15G272900,
Glyma.08G288900, Glyma.13G118500, Glyma.13G340300, Glyma.11G112700, Glyma.13G338500, Glyma.11G136800, Glyma.08G103900, Glyma.05G246100, Glyma.10G028200, Glyma.01G157900, Glyma.08G127700, Glyma.18G088600, Glyma.04G205900, Glyma.15G126100, Glyma.19G252300, Glyma.09G171900, Glyma.08G133900, Glyma.17G220500, Glyma.01G081800, Glyma.17G001600, Glyma.06G302300, Glyma.02G011500, Glyma.09G110400, Glyma.08G309800, Glyma.05G121000,
Glyma.02G111500, Glyma.10G114800, Glyma.04G232700, Glyma.20G227900, Glyma.08G359700, Glyma.15G010500, Glyma.08G166500, Glyma.U038400, Glyma.13G306400, Glyma.12G189700, Glyma.04G072200, Glyma.14G213900, Glyma.09G098100, Glyma.02G293800, Glyma.01G206700, Glyma.06G316000, Glyma.09G008100, Glyma.12G101100, Glyma.10G270700, Glyma.01G190600, Glyma.20G091600, Glyma.20G216300, Glyma.09G004700, Glyma.16G144200, Glyma.13G202400,
Glyma.20G203900, Glyma.15G118900, Glyma.08G158600, Glyma.16G096100, Glyma.19G213100, Glyma.06G116100, Glyma.03G142800, Glyma.06G147900, Glyma.11G013300, Glyma.07G004100, Glyma.03G197800, Glyma.17G099200, Glyma.17G215100, Glyma.02G032500, Glyma.10G101900, Glyma.12G032300, Glyma.10G216700, Glyma.07G160200, Glyma.12G112200, Glyma.15G150000, Glyma.01G216100, Glyma.06G166300, Glyma.02G054800, Glyma.02G159600, Glyma.09G081600,
Glyma.10G106400, Glyma.17G047200, Glyma.13G084900, Glyma.02G296000, Glyma.13G110300, Glyma.17G199700, Glyma.15G018300, Glyma.20G034500, Glyma.19G229500, Glyma.08G146800, Glyma.16G146300, Glyma.11G052800, Glyma.14G198600, Glyma.01G028500, Glyma.07G229200, Glyma.06G189100, Glyma.03G238900, Glyma.14G025300, Glyma.17G132700, Glyma.01G151000, Glyma.16G025200, Glyma.06G083600, Glyma.13G236800, Glyma.09G060800, Glyma.16G054300,
Glyma.20G033000, Glyma.02G162200, Glyma.02G296100, Glyma.03G247100, Glyma.15G145300, Glyma.05G085500, Glyma.07G185700, Glyma.10G072700, Glyma.06G292700, Glyma.06G267700, Glyma.03G056400, Glyma.11G036000, Glyma.08G181300, Glyma.04G103800, Glyma.05G136400, Glyma.13G305100, Glyma.05G163500, Glyma.08G316000, Glyma.18G090100, Glyma.01G031400, Glyma.07G102500, Glyma.15G048300, Glyma.17G200500, Glyma.17G098100, Glyma.15G046800,
Glyma.02G172600, Glyma.06G182200, Glyma.13G119100, Glyma.17G215600, Glyma.16G099000, Glyma.02G281800, Glyma.19G172500, Glyma.06G081900, Glyma.11G038600, Glyma.01G097400, Glyma.02G090600, Glyma.17G164200, Glyma.11G193600, Glyma.12G238800, Glyma.11G127100, Glyma.04G210500, Glyma.11G231700, Glyma.19G139200, Glyma.10G111300, Glyma.07G107800, Glyma.08G252700, Glyma.20G148100, Glyma.11G140500, Glyma.12G146700, Glyma.19G082200,
Glyma.U007500, Glyma.05G043200, Glyma.11G118700, Glyma.18G219400, Glyma.05G028700, Glyma.08G342900, Glyma.17G043100, Glyma.08G174300, Glyma.15G125600, Glyma.16G201500, Glyma.08G210200, Glyma.02G145900, Glyma.02G184200, Glyma.17G186700, Glyma.07G065700, Glyma.03G093300, Glyma.02G034700, Glyma.14G147200, Glyma.15G016000, Glyma.19G174600, Glyma.08G053400, Glyma.06G318700, Glyma.13G289600, Glyma.08G012500, Glyma.16G066200,
Glyma.11G107200, Glyma.20G025800, Glyma.08G128200, Glyma.06G221100, Glyma.04G196500, Glyma.10G113200, Glyma.10G147000, Glyma.16G032200, Glyma.16G080700, Glyma.13G003400, Glyma.07G240600, Glyma.12G151400, Glyma.08G316400, Glyma.03G206200, Glyma.01G134300, Glyma.09G279500, Glyma.16G163600, Glyma.05G083800, Glyma.18G261400, Glyma.03G239600, Glyma.15G051100, Glyma.09G012600, Glyma.02G167500, Glyma.09G167900, Glyma.08G327000,
Glyma.16G113100, Glyma.13G351300, Glyma.12G025300, Glyma.10G078600, Glyma.18G026600, Glyma.19G047700, Glyma.02G096400, Glyma.09G195600, Glyma.U010200, Glyma.15G076800, Glyma.11G122600, Glyma.05G157600, Glyma.15G044900, Glyma.11G225700, Glyma.16G204600, Glyma.05G246700, Glyma.11G139000, Glyma.05G228200, Glyma.06G305900, Glyma.04G148300, Glyma.01G130100, Glyma.06G315600, Glyma.19G236500, Glyma.13G361200, Glyma.05G002500,
Glyma.20G239000, Glyma.03G141300, Glyma.06G117700, Glyma.06G245200, Glyma.17G001300, Glyma.09G076000, Glyma.10G178900, Glyma.10G217400, Glyma.03G195800, Glyma.01G006400, Glyma.08G046900, Glyma.13G173100, Glyma.20G237200, Glyma.12G237900, Glyma.07G078500, Glyma.12G029100, Glyma.03G116600, Glyma.18G122300, Glyma.19G260600, Glyma.12G213500, Glyma.03G034100, Glyma.10G138500, Glyma.16G125400, Glyma.02G080800, Glyma.13G333900,
Glyma.03G147700, Glyma.17G106800, Glyma.19G199800, Glyma.03G232900, Glyma.13G112900, Glyma.19G116900, Glyma.17G107800, Glyma.13G293000, Glyma.20G136600, Glyma.18G071200, Glyma.06G090900, Glyma.12G195600, Glyma.03G215900, Glyma.13G009800, Glyma.04G070500, Glyma.03G149000, Glyma.20G225700, Glyma.02G214700, Glyma.14G158000, Glyma.14G058600, Glyma.01G219900, Glyma.19G164800, Glyma.04G043800, Glyma.15G018200, Glyma.04G041200,
Glyma.16G174000, Glyma.16G107400, Glyma.15G208500, Glyma.03G074700, Glyma.05G016200, Glyma.08G337100, Glyma.18G202800, Glyma.01G092700, Glyma.04G219700, Glyma.01G038300, Glyma.05G087800, Glyma.20G123600, Glyma.02G144500, Glyma.03G045600, Glyma.20G132300, Glyma.02G076500, Glyma.19G161100, Glyma.11G085900, Glyma.10G063700, Glyma.20G005500, Glyma.18G034200, Glyma.15G049200, Glyma.14G147800, Glyma.17G102300, Glyma.05G192400,
Glyma.16G172800, Glyma.09G026800, Glyma.12G166500, Glyma.01G095800, Glyma.12G190100, Glyma.18G121600, Glyma.13G339400, Glyma.07G199500, Glyma.11G154300, Glyma.04G055300, Glyma.18G034600, Glyma.20G120500, Glyma.12G124600, Glyma.01G221000, Glyma.17G095300, Glyma.10G174100, Glyma.15G011200, Glyma.07G100600, Glyma.16G192200, Glyma.05G008300, Glyma.18G137900, Glyma.06G245300, Glyma.08G140200, Glyma.04G086900, Glyma.19G138700,
Glyma.04G098700, Glyma.06G042100, Glyma.12G137800, Glyma.10G160500, Glyma.14G199100, Glyma.17G165500, Glyma.16G101000, Glyma.06G155900, Glyma.08G342300, Glyma.03G081400, Glyma.07G120200, Glyma.04G144700, Glyma.08G020100, Glyma.15G150800, Glyma.15G029700, Glyma.16G078700, Glyma.18G062900, Glyma.14G210600, Glyma.05G070200, Glyma.09G221200, Glyma.07G256300, Glyma.11G015000, Glyma.06G206900, Glyma.08G043100, Glyma.15G271700,
Glyma.07G037600, Glyma.10G212900, Glyma.07G033900, Glyma.07G061300, Glyma.06G114200, Glyma.13G206200, Glyma.05G235700, Glyma.05G128000, Glyma.07G226200, Glyma.17G202600, Glyma.14G124800, Glyma.20G203500, Glyma.14G114200, Glyma.04G195100, Glyma.15G237000, Glyma.02G056700, Glyma.06G155500, Glyma.17G076900, Glyma.02G246200, Glyma.02G223200, Glyma.19G200000, Glyma.05G153400, Glyma.10G268400, Glyma.08G253600, Glyma.11G134600,
Glyma.12G155300, Glyma.05G012400, Glyma.01G245600, Glyma.02G222300, Glyma.01G205200, Glyma.19G063500, Glyma.20G011200, Glyma.03G202100, Glyma.11G085200, Glyma.03G051800, Glyma.04G219600, Glyma.08G261000, Glyma.08G296500, Glyma.03G093200, Glyma.05G021100, Glyma.04G019600, Glyma.10G199200, Glyma.19G111700, Glyma.13G163500, Glyma.11G196600, Glyma.14G072300, Glyma.04G138100, Glyma.01G042400, Glyma.17G056200, Glyma.19G260400,
Glyma.04G110000, Glyma.08G144400, Glyma.12G063300, Glyma.07G029800, Glyma.16G154600, Glyma.09G137200, Glyma.17G064300, Glyma.03G080000, Glyma.09G162300, Glyma.05G022700, Glyma.14G055400, Glyma.08G247200, Glyma.07G030800, Glyma.07G013500, Glyma.06G143700, Glyma.10G121900, Glyma.01G240800, Glyma.18G200800, Glyma.04G010400, Glyma.10G178500, Glyma.15G140500, Glyma.19G201900, Glyma.19G034900, Glyma.12G241400, Glyma.03G175900,
Glyma.18G260500, Glyma.13G359700, Glyma.11G190100, Glyma.03G171400, Glyma.19G113400, Glyma.19G115800, Glyma.04G182200, Glyma.17G225300, Glyma.09G146200, Glyma.18G264200, Glyma.06G175200, Glyma.10G078900, Glyma.16G165000, Glyma.20G134500, Glyma.09G249100, Glyma.03G138300, Glyma.20G052500, Glyma.04G221700, Glyma.03G026600, Glyma.09G251200, Glyma.11G218200, Glyma.06G286600, Glyma.10G005800, Glyma.18G023100, Glyma.08G173400,
Glyma.20G207400, Glyma.19G098700, Glyma.11G163100, Glyma.13G161500, Glyma.03G030200, Glyma.20G109800, Glyma.02G021700, Glyma.U038500, Glyma.10G083300, Glyma.04G183300, Glyma.17G194300, Glyma.17G120500, Glyma.14G129200, Glyma.02G305400, Glyma.08G182100, Glyma.14G152700, Glyma.02G289700, Glyma.18G247700, Glyma.03G199400, Glyma.14G170500, Glyma.04G213100, Glyma.08G082600, Glyma.17G072100, Glyma.12G163300, Glyma.19G021000,
Glyma.10G040600, Glyma.06G230700, Glyma.03G174600, Glyma.15G223000, Glyma.15G157700, Glyma.01G199300, Glyma.11G051600, Glyma.04G135700, Glyma.03G121400, Glyma.12G048600, Glyma.04G080200, Glyma.20G047200, Glyma.04G028900, Glyma.11G089900, Glyma.01G044500, Glyma.02G275000, Glyma.19G026400, Glyma.07G154800, Glyma.19G225200, Glyma.19G054200, Glyma.04G091700, Glyma.13G248800, Glyma.04G019000, Glyma.06G305600, Glyma.07G224600,
Glyma.16G025700, Glyma.19G232000, Glyma.02G304400, Glyma.13G134100, Glyma.20G190800, Glyma.20G207100, Glyma.20G236400, Glyma.08G048800, Glyma.06G198200, Glyma.13G153800, Glyma.10G083800, Glyma.13G311600, Glyma.14G027600, Glyma.13G267500, Glyma.20G171200, Glyma.13G115700, Glyma.02G004200, Glyma.18G156200, Glyma.13G247000, Glyma.18G301000, Glyma.05G183500, Glyma.20G218900, Glyma.05G104300, Glyma.20G062200, Glyma.20G218100,
Glyma.18G031600, Glyma.19G212400, Glyma.06G190300, Glyma.01G224800, Glyma.09G213300, Glyma.05G141400, Glyma.15G239800, Glyma.14G161600, Glyma.04G033900, Glyma.04G203400, Glyma.06G254900, Glyma.02G150600, Glyma.10G245700, Glyma.17G076700, Glyma.18G069200, Glyma.05G228300, Glyma.05G153500, Glyma.04G221900, Glyma.01G121600, Glyma.03G232600, Glyma.09G093100, Glyma.13G132500, Glyma.04G033500, Glyma.15G219500, Glyma.13G345400,
Glyma.14G036300, Glyma.06G194800, Glyma.17G153500, Glyma.03G014400, Glyma.13G345300, Glyma.02G011400, Glyma.10G044000, Glyma.06G034100, Glyma.09G010700, Glyma.11G201500, Glyma.04G135600, Glyma.09G070900, Glyma.05G212100, Glyma.02G306000, Glyma.13G338200, Glyma.15G168400, Glyma.11G100300, Glyma.04G239800, Glyma.17G163700, Glyma.06G054200, Glyma.15G012700, Glyma.11G223000, Glyma.02G278300, Glyma.18G085800, Glyma.16G017400,
Glyma.05G015100, Glyma.01G017200, Glyma.04G077800, Glyma.03G173800, Glyma.11G177400, Glyma.19G070900, Glyma.18G137300, Glyma.16G142200, Glyma.19G138500, Glyma.11G154700, Glyma.17G103200, Glyma.04G193600, Glyma.19G045700, Glyma.19G111300, Glyma.09G216000, Glyma.09G253100, Glyma.01G006100, Glyma.04G017100, Glyma.03G260100, Glyma.04G191200, Glyma.06G201200, Glyma.01G137800, Glyma.01G075100, Glyma.01G188300, Glyma.09G202900,
Glyma.10G229300, Glyma.10G154200, Glyma.08G076700, Glyma.20G234500, Glyma.17G013100, Glyma.01G160500, Glyma.12G104100, Glyma.08G011800, Glyma.07G222900, Glyma.11G141200, Glyma.09G198800, Glyma.12G121600, Glyma.04G114900, Glyma.12G043900, Glyma.17G129700, Glyma.17G225800, Glyma.18G088900, Glyma.09G001500, Glyma.06G255800, Glyma.03G189500, Glyma.03G248400, Glyma.13G147900, Glyma.16G128200, Glyma.01G013900, Glyma.04G099000,
Glyma.15G029000, Glyma.06G055300, Glyma.15G159200, Glyma.07G118800, Glyma.09G231500, Glyma.07G104700, Glyma.06G125700, Glyma.19G087200, Glyma.19G144000, Glyma.20G059100, Glyma.15G030200, Glyma.07G100700, Glyma.05G007300, Glyma.11G123400, Glyma.05G070800, Glyma.20G076800, Glyma.01G162300, Glyma.02G090300, Glyma.13G242100, Glyma.07G133500, Glyma.04G008800, Glyma.14G162500, Glyma.20G189900, Glyma.07G265900, Glyma.15G151500,
Glyma.14G063400, Glyma.04G239000, Glyma.18G118300, Glyma.02G076700, Glyma.18G088500, Glyma.09G052900, Glyma.08G207300, Glyma.14G041000, Glyma.06G153500, Glyma.05G003200, Glyma.10G143000, Glyma.02G145800, Glyma.03G172500, Glyma.03G119900, Glyma.17G092200, Glyma.19G176500, Glyma.06G131900, Glyma.18G082700, Glyma.13G296200, Glyma.03G254600, Glyma.17G147800, Glyma.05G219700, Glyma.07G183900, Glyma.14G007000, Glyma.03G111000,
Glyma.18G208700, Glyma.17G208500, Glyma.15G107700, Glyma.16G115900, Glyma.07G212700, Glyma.10G020400, Glyma.14G103100, Glyma.06G129600, Glyma.01G030900, Glyma.06G070900, Glyma.11G122400, Glyma.04G031000, Glyma.10G218800, Glyma.17G135200, Glyma.18G064900, Glyma.05G182600, Glyma.07G108400, Glyma.18G285100, Glyma.17G034100, Glyma.U015700, Glyma.05G019300, Glyma.06G258700, Glyma.17G043200, Glyma.07G007100, Glyma.02G045900,
Glyma.06G267800, Glyma.20G238300, Glyma.03G136500, Glyma.03G209500, Glyma.14G038700, Glyma.17G171100, Glyma.U037200, Glyma.10G253000, Glyma.13G058000, Glyma.06G219300, Glyma.14G130800, Glyma.11G090100, Glyma.02G127700, Glyma.03G019400, Glyma.12G180900, Glyma.07G027000, Glyma.20G174600, Glyma.17G147500, Glyma.05G127800
